One subsystem of Gut microbiome atlas model msp_0238, a genome-scale metabolic model of unclassified Lachnospiraceae (metagenomic species pangenome msp_0238): 3 reactions.
The model file names no subsystems; reactions are grouped by the subsystem or pathway that their identifiers have in BiGG, VMH, KEGG or MetaCyc, so a group may be only a fragment of its pathway.

reaction | equation | compartment | EC | gene rule | PMID
Biotin:CoA ligase (AMP-forming) | PPi + Biotinyl-5-AMP -> ATP + H+ + BIOT | cytosol | 6.2.1.11, 6.3.4.9, 6.3.4.10, 6.3.4.11, 6.3.4.15 | - | -
6-Carboxyhexanoyl-CoA:L-alanine C-carboxyhexanoyltransferase | L-Alanine + H+ + Pimeloyl-CoA -> CoA + CO2 + 8-Amino-7-oxononanoate | cytosol | 2.3.1.47 | - | -
Biotinyl-5'-AMP:apo-[carboxylase] ligase (AMP-forming) | Biotinyl-5-AMP + Apo-[carboxylase] -> AMP + Holo-[carboxylase] | cytosol | 6.3.4.9, 6.3.4.10, 6.3.4.11, 6.3.4.15 | - | -

Subsystem: Biotin metabolism